Target: Pex10
Organism: Mus musculus (translated from human by orthology)
Identifier: B1AUE5
Protein name: Peroxisome biogenesis factor 10

Regulation collected from pathway and interaction resources:
Esr2 (Estrogen receptor beta) regulates transcription of Pex10 [PAZAR; PMID 21235772]
Binding partners, no direction known: Pex10 [HINT, Lit-BM-17; PMID 10837480, 22493164]; Pex19 [HINT, HPRD, Lit-BM-17, SPIKE; PMID 10704444, 11390669, 12096124, 16189514]; Pex2 [HPRD, SPIKE; PMID 10837480, 16189514]; Pex5 [HPRD, SPIKE; PMID 10837480, 16189514]